DNA damage response > homologous recombination repair (HR)
Quercus lobata, MapMan bin assignment (PLAZA 5.0)

Identifier: 14.3
Parent bin: DNA damage response
Child terms with annotated genes: DNA damage response > homologous recombination repair (HR) > BRCA1-BARD1 DNA-damage response heterodimer (3); DNA damage response > homologous recombination repair (HR) > BRCC DNA-damage response complex (5); DNA damage response > homologous recombination repair (HR) > DNA resection MRE11-RAD50-NBS1 (MRN) complex (4); DNA damage response > homologous recombination repair (HR) > exonuclease (EXO1) (2); DNA damage response > homologous recombination repair (HR) > repair factor (MDC1) (3); DNA damage response > homologous recombination repair (HR) > Smc5-Smc6 complex (9); DNA damage response > homologous recombination repair (HR) > ssDNA endonuclease (COM1/SAE2) (4); DNA damage response > homologous recombination repair (HR) > single-strand annealing (SSA) pathway (2)

DNA damage response > homologous recombination repair (HR) > BRCA1-BARD1 DNA-damage response heterodimer (3):
- BARD1 (breast cancer associated RING 1)
- BRCA1 (breast cancer susceptibility1)
- LOC115954563 (P-loop containing nucleoside triphosphate hydrolases superfamily protein)

DNA damage response > homologous recombination repair (HR) > BRCC DNA-damage response complex (5):
- LOC115971958 (BRISC/BRCA1-A complex protein)
- BRCA2B (BRCA2-like B)
- QL05p027824
- RAD51 (RAS associated with diabetes protein 51)
- LOC115974499 (BRCA1-A complex subunit BRE-like protein)

DNA damage response > homologous recombination repair (HR) > DNA resection MRE11-RAD50-NBS1 (MRN) complex (4):
LOC115975903, QL02p056517, QL06p025788, QL08p017669

DNA damage response > homologous recombination repair (HR) > exonuclease (EXO1) (2):
QL05p052775, LOC115962501

DNA damage response > homologous recombination repair (HR) > repair factor (MDC1) (3):
LOC115954293, LOC115994689, QL12p023870

DNA damage response > homologous recombination repair (HR) > Smc5-Smc6 complex (9):
- QL12p036953
- LOC115977586 (Nse4, component of Smc5/6 DNA repair complex)
- LOC115977567 (non-structural maintenance of chromosomes element 4 homolog A-like)
- LOC115973644 (non-structural maintenance of chromosomes element 1 homolog)
- LOC115980555 (actin protein 2/3 complex subunit-like protein)
- SMC5 (structural maintenance of chromosomes 5)
- LOC115952306 (non-structural maintenance of chromosomes element 4 homolog A-like)
- QL09p005323
- QL08p023698

DNA damage response > homologous recombination repair (HR) > ssDNA endonuclease (COM1/SAE2) (4):
QL04p005379 LOC115986693 QL04p005302 QL04p005267

DNA damage response > homologous recombination repair (HR) > single-strand annealing (SSA) pathway (2):
- RAD51B (DNA repair (Rad51) family protein)
- RAD51D (DNA repair RAD51-like protein)
